Regulon: LOC103864254 targets
Species: Brassica rapa
Database: PlantRegMap

Genes with the motif in their promoter (647):
LOC103827636 LOC103830230 LOC103848094 LOC103854768 LOC103827856 LOC103852449 LOC103852795 LOC103849215 LOC103855519 LOC103840255 LOC103847899 LOC103873852 LOC103875383 LOC103847649 LOC103844761 LOC103873685 LOC103839610 LOC103856912 LOC103870292 LOC103837083 LOC103843703 LOC103861033 LOC103848879 LOC103871157 LOC103831550
LOC103845311 LOC103829303 LOC103834999 LOC103828630 LOC103866950 LOC103865777 LOC103830394 LOC103840592 LOC103836275 LOC103838321 LOC103842082 LOC103860102 LOC103843957 LOC103838173 LOC103875450 LOC103833537 LOC103850985 LOC103858240 LOC103858015 LOC103873783 LOC103845318 LOC103874224 LOC103828334 LOC103862973 LOC103834095
LOC103845174 LOC103843834 LOC103830708 LOC103855444 LOC103847793 LOC103831269 LOC103832259 LOC103871043 LOC103873735 LOC103858521 LOC103848711 LOC103864974 LOC103847280 LOC103870749 LOC103855216 LOC103839734 LOC103861935 LOC103855814 LOC103856466 LOC103872622 LOC103855445 LOC103853168 LOC103833247 LOC103868704 LOC103860027
LOC103854372 LOC103833790 LOC103864769 LOC103875425 TRNAG-GCC LOC103847574 LOC103868027 LOC103835196 LOC103842083 LOC103868944 LOC103829435 LOC103848208 LOC103829311 LOC103848173 LOC103855261 LOC103843131 LOC103861074 LOC103851894 LOC103864287 LOC103858519 LOC103863256 TRNAW-CCA LOC103851329 LOC103838346 LOC103830469
LOC103856774 LOC103843955 LOC103868047 LOC103832490 LOC103846602 LOC103829332 LOC103842283 LOC103862348 LOC103860940 LOC103850527 LOC103849601 LOC103834326 LOC103851436 LOC103828935 LOC103847191 LOC103872521 TRNAS-AGA LOC103828743 LOC103871911 LOC103846076 LOC103868608 LOC103831710 LOC103832656 LOC103827901 LOC103853341
LOC103854991 LOC103861194 LOC103869897 LOC103872403 LOC103841675 LOC103841187 LOC103872243 LOC103872817 LOC103831655 LOC103854705 LOC103832818 LOC103851979 LOC103828362 LOC103861670 LOC103838462 LOC103849512 LOC103844616 LOC103870953 LOC103843011 LOC103837167 LOC103852239 LOC103849829 LOC103864646 LOC103843740 LOC103872011
LOC103851657 LOC103832923 LOC103846776 LOC103852391 LOC103849611 LOC103841758 LOC103872351 LOC103849770 LOC103874568 LOC103846180 LOC103863601 LOC103862753 LOC103874751 LOC103859484 LOC103841691 LOC103864105 LOC103830962 LOC103839927 LOC103836164 LOC103844296 LOC103840707 LOC103872890 LOC103859831 LOC103856720 LOC103832989
LOC103856295 TRNAD-GUC LOC103844679 LOC103873849 LOC103870447 LOC103850315 LOC103848100 LOC103853169 LOC103871121 LOC103848870 LOC103845766 LOC103836022 LOC103871336 LOC103849381 LOC103843931 LOC103863213 LOC103827980 LOC103836499 LOC103840878 LOC103854422 LOC103843222 LOC103846142 LOC103861191 LOC103850694 LOC103865630
LOC103849616 LOC103872361 TRNAQ-UUG LOC103862998 LOC103869126 LOC103848133 LOC103829557 LOC103861741 LOC103855477 LOC103833807 LOC103849952 TRNAL-UAG LOC103875148 LOC103833152 LOC103853348 LOC103871077 LOC103861985 LOC103857275 LOC103849387 LOC103856732 LOC103851791 LOC103836337 LOC103838794 LOC103851481 LOC103856667
LOC103861744 LOC103869899 LOC103868766 LOC103854801 LOC103846680 LOC103864960 LOC103844601 LOC103856781 LOC103846956 LOC103830821 LOC103851389 LOC103831477 LOC103859784 LOC103840835 LOC103872532 LOC103852786 LOC103854098 LOC103836387 LOC103827677 LOC103860468 LOC103852630 LOC103832651 LOC103868882 LOC103864409 LOC103874431
LOC103828578 LOC103870479 LOC103847833 LOC103871715 LOC103832334 LOC103834081 LOC103840854 LOC103858967 LOC103865472 LOC103868332 LOC103848494 LOC103836253 LOC103836338 LOC103862412 LOC103831152 LOC103855834 LOC103849575 LOC103840689 LOC103858396 LOC103863418 LOC103844079 LOC103831910 LOC103843066 LOC103847135 LOC103869818
LOC103843100 LOC103862570 LOC103831537 LOC103845054 LOC103871998 LOC103869811 LOC103854179 LOC103845303 LOC103834067 LOC103834940 LOC103831914 LOC103841739 LOC103828523 LOC103873033 LOC103864945 LOC103867798 LOC103862064 LOC103834440 LOC103854972 LOC103873296 LOC103852990 LOC103839392 LOC103860975 LOC103839512 LOC103844095
LOC103854743 LOC103854022 LOC103832552 LOC103855513 LOC103845795 LOC103861082 LOC103865778 TRNAV-AAC LOC103856721 LOC103844129 LOC103829869 LOC103861877 LOC103864807 LOC103869179 LOC103834753 LOC103846070 LOC103852334 LOC103829433 LOC103861307 LOC103872122 LOC103846439 LOC103867083 LOC103872045 LOC103849807 LOC103855230
LOC103850338 MIR5723 LOC103856764 LOC103857606 LOC103829842 LOC103851754 LOC103841000 LOC103848636 LOC103849453 LOC103854258 LOC103850165 LOC103856182 LOC103852794 LOC103830886 LOC103829175 LOC103865096 LOC103873029 LOC103845932 LOC103859974 LOC103861392 LOC103855999 LOC103832059 LOC103865886 LOC103871680 LOC103838153
LOC103852173 LOC103854059 LOC103849095 LOC103849421 LOC103866631 LOC103872910 LOC103851388 LOC103851703 LOC103829788 LOC103830713 LOC103848130 LOC103862312 LOC103842057 LOC103849827 LOC103830157 LOC103852020 LOC103846890 LOC103843418 LOC103845306 LOC103854389 LOC103844318 LOC103850939 LOC103827682 LOC103849085 LOC103838478
LOC103864977 LOC103834915 LOC103830316 LOC103861917 LOC103864925 LOC103834732 LOC103852165 LOC103870108 LOC103859175 LOC103870277 LOC103840321 LOC103836070 LOC103832783 LOC103845320 LOC103846985 LOC103830462 LOC103869916 LOC103835238 LOC103873927 LOC103827821 LOC103861054 LOC103842958 LOC103842952 LOC103834950 LOC103827734
LOC103832593 LOC103842887 LOC103841482 LOC103863142 LOC103850713 LOC103844070 LOC103857350 LOC103834418 LOC103870168 LOC103831121 LOC103851794 LOC103853081 LOC103873566 LOC103865844 LOC103852295 LOC103830358 LOC103865976 LOC103873362 LOC103854037 LOC103846999 LOC103847611 LOC103869861 LOC103847767 LOC103856309 LOC103859320
LOC103848099 LOC103850950 LOC103855929 LOC103853933 LOC103842339 LOC103866536 LOC103863506 LOC103867013 LOC103844419 LOC103830350 LOC103845685 LOC103856032 LOC103868709 LOC103867311 LOC103854070 LOC103875063 LOC103847084 LOC103858505 LOC103839921 LOC103845640 LOC103861668 LOC103861335 LOC103852834 LOC103836165 LOC103832274
LOC103844941 TRNAP-UGG LOC103847836 LOC103870882 LOC103854132 LOC103860327 TRNAE-UUC LOC103861294 LOC103874745 LOC103845652 LOC103827833 LOC103855236 LOC103833756 LOC103848514 LOC103862377 LOC103828786 LOC103850385 LOC103828576 LOC103865626 LOC103869150 LOC103843956 LOC103829858 LOC103841268 LOC103871854 LOC103857316
LOC103868177 LOC103860807 LOC103847298 LOC103836217 LOC103849370 LOC103872245 LOC103872419 LOC103834451 LOC103853391 LOC103855923 LOC103843965 LOC103839186 LOC103832677 LOC103865470 LOC103855596 LOC103871674 LOC103872811 LOC103830119 LOC103867070 LOC103839027 LOC103249152 LOC103864289 LOC103863416 LOC103852172 LOC103838398
LOC103845439 LOC103837110 LOC103873245 LOC103855294 LOC103835655 LOC103827887 LOC103865839 LOC103838812 LOC103847034 LOC103855956 LOC103873843 LOC103872297 LOC103831556 TRNAA-AGC LOC103868898 LOC103868869 LOC103832060 LOC103828461 LOC103841289 LOC103875072 LOC103861338 LOC103853050 LOC103830172 LOC103847345 LOC103872665
LOC103859323 LOC103850382 LOC103829551 LOC103855233 LOC103864887 LOC103839189 LOC103851751 LOC103830218 LOC103854423 LOC103854419 LOC103867315 LOC103845768 LOC103874163 LOC103848492 MIR5715 LOC103868025 LOC103848668 LOC103835807 LOC103862497 LOC103836775 LOC103844300 LOC103842504 LOC103849818 LOC103862191 LOC103839449
LOC103838590 LOC103839753 LOC103857917 LOC103853675 LOC103862936 LOC103858398 LOC103833220 LOC103871764 LOC103842598 LOC103862713 LOC103860321 LOC103851912 LOC103829571 LOC103827828 LOC103848961 LOC103834718 LOC103853644 LOC103872608 LOC103873235 LOC103856191 LOC103851380 LOC103836133 LOC103845253 LOC103873382 LOC103858808
TRNAA-UGC LOC103868607 LOC103862333 LOC103839966 LOC103862801 LOC103839185 LOC103834100 LOC103853273 LOC103867255 LOC103860647 LOC103865412 LOC103849760 LOC103841804 LOC103857403 LOC103862486 LOC103830082 LOC103863831 LOC103867512 LOC103834868 LOC103866112 LOC103873107 LOC103855900 LOC103869892 TRNAR-ACG LOC103851109
LOC103831761 LOC103848154 LOC103843708 LOC103845686 LOC103844001 LOC103840744 LOC103854537 LOC103834539 LOC103868749 LOC103871798 LOC103842940 LOC103859993 LOC103859512 LOC103854531 LOC103873199 LOC103860109 LOC103867400 LOC103841627 TRNAK-UUU LOC103858049 LOC103868575 LOC103840370 LOC103836078 LOC103863017 LOC103831343
LOC103842672 LOC103862790 LOC103866948 LOC103869385 LOC103856157 LOC103852592 LOC103851980 LOC103840488 LOC103851757 LOC103871341 LOC103832298 LOC103871194 LOC103833641 LOC103870724 LOC103853316 LOC103853333 LOC103831205 LOC103866048 LOC103843102 LOC103873848 LOC103851759 LOC103837577
